# FoxO signaling pathway - Colias croceus (clouded yellow)
KEGG pathway ccrc04068
Organism: Colias croceus (clouded yellow) (Eukaryotes > Animals > Insects > Lepidoptera)
Derived from the reference map by orthology, which does not show that the pathway is active here.
Class: Environmental Information Processing > Signal transduction

[Interactions and regulation (reference wiring, genes placed by orthology)]
- Key: -> activation, -| inhibition, => induced expression, =| repressed expression, --- binding, -+- dissociation, ..> indirect effect, -/- lost interaction, ... state change.
- babo -> Smox
- ADP -> Lkb1
- Lkb1 -> AMPKalpha/alc/123705865 [PRKAG]; foxo (phosphorylation)
- AMPKalpha/alc/123705865 [PRKAG] -> foxo (phosphorylation)
- AMP -> Lkb1
- Med -> Smox
- bsk -> foxo (phosphorylation)
- nmo -| foxo (phosphorylation)
- 123696434 [INS] -> InR
- homer -> Pi3K92E/Pi3K21B (indirect effect)
- Pi3K92E/Pi3K21B -> Phosphatidylinositol-3,4,5-trisphosphate
- Phosphatidylinositol-3,4,5-trisphosphate -> Pdk1
- Pdk1 -> Akt/123697216 [AKT] (phosphorylation)
- Akt/123697216 [AKT] -| foxo (phosphorylation)
- Pten -| Phosphatidylinositol-3,4,5-trisphosphate (dephosphorylation)
- dco -> foxo (phosphorylation)
- P38mapk -> foxo (phosphorylation)
- Cdk2 -| foxo (phosphorylation)
- Art1 -> foxo (methylation)
- Usp7/123695834 [USP7] -| foxo
- foxo => CycB/CycB3; cycD; polo/SAK; Gadd45; BNIP3; Atg12; Atg8; Cat group (Cat, 123692525 [katE], 123692610 [katE], 123692613 [katE], 123692614 [katE], 123698249 [katE], 123698251 [katE], 123703684 [katE], 123703722 [katE], 123704266 [katE], 123704268 [katE]); Sod2; 123701897 [pckA]; 123694236 [FBXO25_32]
- Egfr -> drk
- drk -> Sos
- Sos -> Ras85D
- Ras85D -> raf
- raf -> Dsor1 (phosphorylation)
- Dsor1 -> rl (phosphorylation)
- rl -| foxo (phosphorylation)

[Genes]
- babo (123705177): TGF-beta receptor type-1 isoform X1 [K04674; EC 2.7.11.30]
- Med (123700691): mothers against decapentaplegic homolog 4 [K04501]
- Smox (123704062): mothers against decapentaplegic homolog 3 [K23605]
- Lkb1 (123692497): serine/threonine-protein kinase STK11 isoform X1 [K07298; EC 2.7.11.1]
- AMPKalpha (123700068): 5'-AMP-activated protein kinase catalytic subunit alpha-2 isoform X1 [K07198; EC 2.7.11.31]
- alc (123693818): 5'-AMP-activated protein kinase subunit beta-1 isoform X1 [K07199]
- 123705865: 5'-AMP-activated protein kinase subunit gamma-like [K07200]
- nmo (123690869): serine/threonine-protein kinase NLK isoform X1 [K04468; EC 2.7.11.24]
- 123696675: E3 ubiquitin-protein ligase Mdm2-like [K06643; EC 2.3.2.27]
- 123692140: histone acetyltransferase p300-like isoform X1 [K04498; EC 2.3.1.48]
- 123692149: LOW QUALITY PROTEIN: histone lysine acetyltransferase CREBBP-like [K04498; EC 2.3.1.48]
- Usp7 (123695822): ubiquitin carboxyl-terminal hydrolase 7 isoform X1 [K11838; EC 3.4.19.12]
- 123695834: ubiquitin carboxyl-terminal hydrolase 7-like isoform X1 [K11838; EC 3.4.19.12]
- bsk (123698275): stress-activated protein kinase JNK isoform X1 [K04440; EC 2.7.11.24]
- 123696434: bombyxin A-3 homolog [K04526]
- InR (123692863): insulin-like receptor [K04527; EC 2.7.10.1]
- Pi3K92E (123691038): phosphatidylinositol 4,5-bisphosphate 3-kinase catalytic subunit delta isoform [K00922; EC 2.7.1.153]
- Pi3K21B (123693845): phosphatidylinositol 3-kinase regulatory subunit gamma [K02649]
- Pdk1 (123694255): 3-phosphoinositide-dependent protein kinase 1 isoform X1 [K06276; EC 2.7.11.1]
- Pten (123697674): phosphatidylinositol 3,4,5-trisphosphate 3-phosphatase and dual-specificity protein phosphatase PTEN isoform X1 [K01110; EC 3.1.3.16, 3.1.3.48, 3.1.3.67]
- Akt (123697215): RAC serine/threonine-protein kinase-like [K04456; EC 2.7.11.1]
- 123697216: RAC serine/threonine-protein kinase-like [K04456; EC 2.7.11.1]
- foxo (123693174): forkhead box protein O isoform X1 [K09408]
- homer (123703157): homer protein homolog 2 [K15010]
- dco (123695434): casein kinase I [K08960; EC 2.7.11.1]
- Egfr (123704916): epidermal growth factor receptor isoform X1 [K04361; EC 2.7.10.1]
- drk (123695303): growth factor receptor-bound protein 2 [K04364]
- Sos (123704274): protein son of sevenless [K03099]
- Ras85D (123698756): GTPase HRas [K07827]
- raf (123703665): raf homolog serine/threonine-protein kinase Raf isoform X1 [K04365; EC 2.7.11.1]
- Dsor1 (123698495): dual specificity mitogen-activated protein kinase kinase dSOR1 [K04368; EC 2.7.12.2]
- rl (123691200): mitogen-activated protein kinase 1 [K04371; EC 2.7.11.24]
- P38mapk (123696220): mitogen-activated protein kinase p38b-like isoform X1 [K04441; EC 2.7.11.24]
- Cdk2 (123695166): cyclin-dependent kinase 2-like [K02206; EC 2.7.11.22]
- Art1 (123699543): protein arginine N-methyltransferase 1 [K11434; EC 2.1.1.319]
- Foxg1 (123693769): fork head domain transcription factor slp2-like [K09385]
- 123693836: fork head domain transcription factor slp2-like [K09385]
- CycB (123697559): G2/mitotic-specific cyclin-B1 [K21770]
- CycB3 (123706278): G2/mitotic-specific cyclin-B3 isoform X1 [K21771]
- cycD (123691845): G1/S-specific cyclin-D2-like [K10151]
- polo (123702302): serine/threonine-protein kinase polo [K06631; EC 2.7.11.21]
- SAK (123691258): serine/threonine-protein kinase PLK4 [K08863; EC 2.7.11.21]
- Gadd45 (123703093): uncharacterized protein LOC123703093 [K04402]
- BNIP3 (123704585): BCL2/adenovirus E1B 19 kDa protein-interacting protein 3 isoform X1 [K15464]
- Atg12 (123695594): autophagy protein 12-like [K08336]
- Atg8 (123694321): gamma-aminobutyric acid receptor-associated protein [K08341]
- 123692525: catalase-like [K03781; EC 1.11.1.6]
- 123692610: catalase-like [K03781; EC 1.11.1.6]
- 123692613: catalase-like [K03781; EC 1.11.1.6]
- 123692614: catalase-like [K03781; EC 1.11.1.6]
- 123698249: catalase-like [K03781; EC 1.11.1.6]
- 123698251: catalase-like [K03781; EC 1.11.1.6]
- 123703684: catalase-like [K03781; EC 1.11.1.6]
- 123703722: catalase-like [K03781; EC 1.11.1.6]
- 123704266: catalase-A-like [K03781; EC 1.11.1.6]
- 123704268: catalase-like [K03781; EC 1.11.1.6]
- Cat (123705264): catalase [K03781; EC 1.11.1.6]
- Sod2 (123697776): superoxide dismutase [Mn], mitochondrial [K04564; EC 1.15.1.1]
- 123701897: phosphoenolpyruvate carboxykinase [GTP]-like isoform X1 [K01596; EC 4.1.1.32]
- 123694236: F-box only protein 32 isoform X1 [K10305]
